Organism: Pseudorhodoplanes sinuspersici RIPI110, genome GCF_002119765.1 (Alphaproteobacteria); 8 of 12 orthologous groups of one pathway present.

- AtpA, FoF1-type ATP synthase, alpha subunit (COG0056; EC 7.1.2.2): CAK95_RS07385 (WP_086087330.1, 509 aa)
- AtpD, FoF1-type ATP synthase, beta subunit (COG0055; EC 7.1.2.2): CAK95_RS07370 (WP_086087327.1, 480 aa)
- AtpG, FoF1-type ATP synthase, gamma subunit (COG0224; EC 7.1.2.2): CAK95_RS07380 (WP_086087329.1, 293 aa)
- AtpH, FoF1-type ATP synthase, delta subunit (COG0712; EC 7.1.2.2): CAK95_RS07390 (WP_086087331.1, 186 aa)
- AtpC, FoF1-type ATP synthase, epsilon subunit (COG0355; EC 7.1.2.2): CAK95_RS07365 (WP_086087326.1, 139 aa)
- AtpB, FoF1-type ATP synthase, membrane subunit a (COG0356; EC 7.1.2.2): CAK95_RS05545 (WP_086087025.1, 249 aa)
- AtpF, FoF1-type ATP synthase, membrane subunit b or b' (COG0711; EC 7.1.2.2): CAK95_RS05530 (WP_086087022.1, 160 aa), CAK95_RS05535 (WP_086087023.1, 181 aa)
- AtpZ, FoF1-type ATP synthase AtpZ/Atp1/AtpQ subunit, putative Ca2+/Mg2+ transporter (COG5336; EC 7.1.2.2): CAK95_RS05550 (WP_086087026.1, 125 aa)
Not found in this genome: AtpE (COG0636), AtpI (COG3312), Atp1 (COG5756), AtpR (COG5757)

Pathway or system: FoF1-type ATP synthase.
